# Amyotrophic lateral sclerosis - Piliocolobus tephrosceles (Ugandan red Colobus) (part 2 of 2)
KEGG pathway pteh05014
Organism: Piliocolobus tephrosceles (Ugandan red Colobus) (Eukaryotes > Animals > Mammals > Primates)
Derived from the reference map by orthology, which does not show that the pathway is active here.

Genes:
* SMCR8 (111526162): guanine nucleotide exchange protein SMCR8 [K23611]
* C9orf72 (111537226): guanine nucleotide exchange C9orf72 homolog isoform X1 [K23609]
* RAB8A (111554270): ras-related protein Rab-8A [K07901]
* RAB39B (111527402): ras-related protein Rab-39B [K07925]
* RAB1A (111550586): ras-related protein Rab-1A [K07874]
* MTOR (111526309): serine/threonine-protein kinase mTOR isoform X1 [K07203; EC 2.7.11.1]
* ULK1 (111529825): serine/threonine-protein kinase ULK1 [K21357; EC 2.7.11.1]
* ULK2 (111527821): serine/threonine-protein kinase ULK2 isoform X1 [K08269; EC 2.7.11.1]
* ATG101 (111541978): autophagy-related protein 101 [K19730]
* ATG13 (111544906): autophagy-related protein 13 isoform X1 [K08331]
* RB1CC1 (111521071): RB1-inducible coiled-coil protein 1 isoform X1 [K17589]
* AMBRA1 (111544908): activating molecule in BECN1-regulated autophagy protein 1 isoform X1 [K17985]
* BECN2 (111545301): beclin-2 [K08334]
* BECN1 (111537346): beclin-1 isoform X1 [K08334]
* PIK3R4 (111539511): phosphoinositide 3-kinase regulatory subunit 4 isoform X1 [K08333; EC 2.7.11.1]
* ATG14 (111555244): beclin 1-associated autophagy-related key regulator [K17889]
* NRBF2 (111537958): nuclear receptor-binding factor 2 isoform X1 [K21246]
* PIK3C3 (111539704): phosphatidylinositol 3-kinase catalytic subunit type 3 isoform X1 [K00914; EC 2.7.1.137]
* ATG2A (111522321): autophagy-related protein 2 homolog A isoform X1 [K17906]
* ATG2B (111538276): autophagy-related protein 2 homolog B isoform X1 [K17906]
* WIPI2 (111530604): WD repeat domain phosphoinositide-interacting protein 2 isoform X1 [K17908]
* WIPI1 (111542492): WD repeat domain phosphoinositide-interacting protein 1 isoform X1 [K17908]
* ALS2 (111547330): alsin isoform X1 [K04575]
* RAB5A (111539482): ras-related protein Rab-5A [K07887]
* RAC1 (111530500): ras-related C3 botulinum toxin substrate 1 [K04392]
* CHMP2B (111545138): charged multivesicular body protein 2b isoform X1 [K12192]
* FIG4 (111538564): polyphosphoinositide phosphatase isoform X1 [K22913; EC 3.1.3.-]
* 111529497: spatacsin isoform X1 [K19026]
* 113219856: spatacsin isoform X1 [K19026]
* PPP3CC (111545684): serine/threonine-protein phosphatase 2B catalytic subunit gamma isoform isoform X1 [K04348; EC 3.1.3.16]
* PPP3CB (111537850): serine/threonine-protein phosphatase 2B catalytic subunit beta isoform isoform X1 [K04348; EC 3.1.3.16]
* PPP3CA (111547968): serine/threonine-protein phosphatase 2B catalytic subunit alpha isoform isoform X1 [K04348; EC 3.1.3.16]
* PPP3R1 (111550575): calcineurin subunit B type 1 isoform X1 [K06268]
* PPP3R2 (111536216): calcineurin subunit B type 2 [K06268]
* UBQLN3 (111540937): ubiquilin-3 [K04523]
* UBQLN1 (111543387): ubiquilin-1 isoform X1 [K04523]
* UBQLN4 (111543777): ubiquilin-4 [K04523]
* UBQLN2 (111535902): ubiquilin-2 [K04523]
* VCP (111536776): transitional endoplasmic reticulum ATPase isoform X3 [K13525]
* DERL1 (111550883): derlin-1 isoform X1 [K11519]
* 111520434: proteasome subunit alpha type-6 [K02730; EC 3.4.25.1]
* PSMA6 (111524462): proteasome subunit alpha type-6 [K02730; EC 3.4.25.1]
* PSMA2 (111552257): proteasome subunit alpha type-2 [K02726; EC 3.4.25.1]
* PSMA4 (111528843): proteasome subunit alpha type-4 [K02728; EC 3.4.25.1]
* PSMA7 (111520532): proteasome subunit alpha type-7 [K02731; EC 3.4.25.1]
* PSMA8 (111539619): proteasome subunit alpha-type 8 isoform X1 [K02731; EC 3.4.25.1]
* PSMA5 (111556019): proteasome subunit alpha type-5 isoform X1 [K02729; EC 3.4.25.1]
* PSMA1 (111555087): proteasome subunit alpha type-1 isoform X1 [K02725; EC 3.4.25.1]
* PSMA3 (111555374): proteasome subunit alpha type-3 [K02727; EC 3.4.25.1]
* PSMB6 (111521313): proteasome subunit beta type-6 isoform X1 [K02738; EC 3.4.25.1]
* PSMB7 (111545945): proteasome subunit beta type-7 [K02739; EC 3.4.25.1]
* PSMB3 (111537492): proteasome subunit beta type-3 [K02735; EC 3.4.25.1]
* PSMB2 (111555851): proteasome subunit beta type-2 [K02734; EC 3.4.25.1]
* PSMB5 (111554779): proteasome subunit beta type-5 isoform X1 [K02737; EC 3.4.25.1]
* PSMB1 (111530909): proteasome subunit beta type-1 [K02732; EC 3.4.25.1]
* PSMB4 (111543652): proteasome subunit beta type-4 [K02736; EC 3.4.25.1]
* PSMC2 (111526707): 26S proteasome regulatory subunit 7 [K03061]
* PSMC1 (111538209): 26S proteasome regulatory subunit 4 isoform X1 [K03062]
* PSMC4 (111554053): 26S proteasome regulatory subunit 6B [K03063]
* 111520792: 26S proteasome regulatory subunit T4 [K03064]
* PSMC6 (111549444): 26S proteasome regulatory subunit 10B isoform X1 [K03064]
* 111544887: 26S proteasome regulatory subunit T5 [K03065]
* PSMC5 (111527608): 26S proteasome regulatory subunit 8 isoform X1 [K03066]
* PSMD2 (111523157): 26S proteasome non-ATPase regulatory subunit 2 [K03028]
* PSMD1 (111527536): 26S proteasome non-ATPase regulatory subunit 1 isoform X1 [K03032]
* PSMD3 (111537460): 26S proteasome non-ATPase regulatory subunit 3 [K03033]
* PSMD9 (111538059): 26S proteasome non-ATPase regulatory subunit 9 isoform X1 [K06693]
* PSMD12 (111542501): 26S proteasome non-ATPase regulatory subunit 12 [K03035]
* PSMD11 (111520260): 26S proteasome non-ATPase regulatory subunit 11 [K03036]
* PSMD6 (111533818): 26S proteasome non-ATPase regulatory subunit 6 isoform X1 [K03037]
* PSMD7 (111541415): 26S proteasome non-ATPase regulatory subunit 7 [K03038]
* PSMD13 (111520567): 26S proteasome non-ATPase regulatory subunit 13 isoform X1 [K03039]
* PSMD4 (111543645): 26S proteasome non-ATPase regulatory subunit 4 isoform X1 [K03029]
* PSMD14 (111546075): 26S proteasome non-ATPase regulatory subunit 14 [K03030]
* PSMD8 (111554023): 26S proteasome non-ATPase regulatory subunit 8 [K03031]
* ADRM1 (111520460): proteasomal ubiquitin receptor ADRM1 [K06691]
* 111535567: 26S proteasome regulatory subunit N13 [K06691]
* SEM1 (111551074): 26S proteasome complex subunit SEM1 isoform X2 [K10881]
* HDAC6 (111535713): histone deacetylase 6 isoform X1 [K11407; EC 3.5.1.98]
* TARDBP (111526306): TAR DNA-binding protein 43 [K23600]
* FUS (111525624): RNA-binding protein FUS isoform X1 [K13098]
* 111528140: heterogeneous nuclear ribonucleoprotein A1-like [K12741]
* 111550673: heterogeneous nuclear ribonucleoprotein A1-like [K12741]
* HNRNPA1 (111541909): heterogeneous nuclear ribonucleoprotein A1 [K12741]
* 111532953: LOW QUALITY PROTEIN: heterogeneous nuclear ribonucleoprotein A1-like [K12741]
* 111529855: heterogeneous nuclear ribonucleoprotein A3 isoform X1 [K12741]
* 113225015: heterogeneous nuclear ribonucleoprotein A3-like isoform X1 [K12741]
* 111537937: heterogeneous nuclear ribonucleoprotein A1-like [K12741]
* 111547744: heterogeneous nuclear ribonucleoprotein A1-like [K12741]
* 111531463: heterogeneous nuclear ribonucleoprotein A1-like [K12741]
* 111543484: heterogeneous nuclear ribonucleoprotein A1-like [K12741]
* 111554494: heterogeneous nuclear ribonucleoprotein A3-like isoform X1 [K12741]
* 111555572: heterogeneous nuclear ribonucleoprotein A1-like [K12741]
* 111537209: heterogeneous nuclear ribonucleoprotein A1-like [K12741]
* 111546980: heterogeneous nuclear ribonucleoprotein A1-like [K12741]
* 113220247: heterogeneous nuclear ribonucleoprotein A1 [K12741]
* 111548784: heterogeneous nuclear ribonucleoprotein A1-like [K12741]
* 111542765: heterogeneous nuclear ribonucleoprotein A3 isoform X1 [K12741]
* 111540354: heterogeneous nuclear ribonucleoprotein A1-like [K12741]
* HNRNPA2B1 (111551855): heterogeneous nuclear ribonucleoproteins A2/B1 isoform X1 [K13158]
* ATXN2 (111536875): ataxin-2 isoform X1 [K23625]
* ATXN2L (111526928): ataxin-2-like protein isoform X1 [K23625]
* MATR3 (111528507): matrin-3 isoform X1 [K13213]
* ANG (111522544): angiogenin [K16631; EC 3.1.27.-]
* NCBP1 (111536652): nuclear cap-binding protein subunit 1 isoform X1 [K12882]
* ALYREF (111542290): THO complex subunit 4 [K12881]
* SRSF3 (111542981): serine/arginine-rich splicing factor 3 [K12892]
* SRSF7 (111545362): serine/arginine-rich splicing factor 7 isoform X1 [K12896]
* 111530207: nuclear RNA export factor 2 isoform X1 [K14284]
* NXF1 (111522301): nuclear RNA export factor 1 [K14284]
* 111535994: LOW QUALITY PROTEIN: nuclear RNA export factor 2-like [K14284]
* NXF3 (111535980): nuclear RNA export factor 3 [K14284]
* NXT2 (111536668): NTF2-related export protein 2 isoform X1 [K14285]
* NXT1 (111526253): NTF2-related export protein 1 [K14285]
* GLE1 (111545809): nucleoporin GLE1 [K18723]
* TPR (111536922): nucleoprotein TPR [K09291]
* NUP50 (111548907): nuclear pore complex protein Nup50 [K14295]
* NUP153 (111541126): nuclear pore complex protein Nup153 isoform X1 [K14296]
* NUP98 (111540908): nuclear pore complex protein Nup98-Nup96 isoform X1 [K14297]
* RAE1 (111555661): mRNA export factor [K14298]
* SEC13 (111546928): protein SEC13 homolog isoform X1 [K14004]
* SEH1L (111553512): nucleoporin SEH1 isoform X1 [K14299]
* NUP133 (111526205): nuclear pore complex protein Nup133 [K14300]
* NUP107 (111528619): nuclear pore complex protein Nup107 isoform X1 [K14301]
* NUP37 (111523600): nucleoporin Nup37 isoform X1 [K14302]
* NUP160 (111544879): nuclear pore complex protein Nup160 [K14303]
* NUP85 (111542434): nuclear pore complex protein Nup85 isoform X1 [K14304]
* NUP43 (111523644): nucleoporin Nup43 [K14305]
* NUP62 (111520176): nuclear pore glycoprotein p62 [K14306]
* 111554361: nuclear pore glycoprotein p62 [K14306]
* NUP58 (111524994): nucleoporin p58/p45 isoform X1 [K14307]
* NUP54 (111549343): nucleoporin p54 [K14308]
* NUP93 (111541275): nuclear pore complex protein Nup93 isoform X1 [K14309]
* NUP205 (111524761): nuclear pore complex protein Nup205 [K14310]
* NUP188 (111545862): nucleoporin NUP188 homolog isoform X2 [K14311]
* NUP155 (111545509): nuclear pore complex protein Nup155 [K14312]
* NUP35 (111542799): nucleoporin NUP35 [K14313]
* NUP210L (111543940): nuclear pore membrane glycoprotein 210-like [K14314]
* NUP210 (111526777): nuclear pore membrane glycoprotein 210 isoform X1 [K14314]
* NDC1 (111523536): nucleoporin NDC1 isoform X1 [K14315]
* POM121C (111547059): nuclear envelope pore membrane protein POM 121C [K14316]
* POM121L2 (111525903): POM121-like protein 2 [K14316]
* NUP214 (111545832): nuclear pore complex protein Nup214 isoform X1 [K14317]
* NUP88 (111521254): nuclear pore complex protein Nup88 [K14318]
* 111525057: E3 SUMO-protein ligase RanBP2 [K12172; EC 2.3.2.-]
* SETX (111535056): probable helicase senataxin isoform X1 [K10706; EC 5.6.2.5, 5.6.2.3]
* CHCHD10 (111522027): coiled-coil-helix-coiled-coil-helix domain-containing protein 10, mitochondrial isoform X1 [K22759]
* HSPA5 (111545930): endoplasmic reticulum chaperone BiP [K09490; EC 5.6.1.10]
* VAPB (111555642): vesicle-associated membrane protein-associated protein B/C isoform X1 [K10707]
* ATF6 (111525029): cyclic AMP-dependent transcription factor ATF-6 alpha [K09054]
* DDIT3 (111541810): DNA damage-inducible transcript 3 protein isoform X1 [K04452]
* ERN1 (111542532): serine/threonine-protein kinase/endoribonuclease IRE1 isoform X1 [K08852; EC 2.7.11.1, 3.1.26.-]
* XBP1 (111525377): LOW QUALITY PROTEIN: X-box-binding protein 1 [K09027]
* TRAF2 (111553030): TNF receptor-associated factor 2 isoform X1 [K03173; EC 2.3.2.27]
* MAP3K5 (111525521): mitogen-activated protein kinase kinase kinase 5 isoform X1 [K04426; EC 2.7.11.25]
* 111540056: LOW QUALITY PROTEIN: caspase-12-like [K04741; EC 3.4.22.-]
* EIF2AK3 (111528197): eukaryotic translation initiation factor 2-alpha kinase 3 isoform X1 [K08860; EC 2.7.11.1]
* EIF2S1 (111519917): eukaryotic translation initiation factor 2 subunit 1 [K03237]
* 111548140: cyclic AMP-dependent transcription factor ATF-4 [K04374]
* ATF4 (111548991): cyclic AMP-dependent transcription factor ATF-4 [K04374]
* ITPR3 (111543148): inositol 1,4,5-trisphosphate receptor type 3 [K04960]
* SIGMAR1 (111536786): sigma non-opioid intracellular receptor 1 isoform X1 [K20719]
* TNF (111523940): tumor necrosis factor [K03156]
* TNFRSF1A (111555942): tumor necrosis factor receptor superfamily member 1A [K03158]
* TNFRSF1B (111526326): tumor necrosis factor receptor superfamily member 1B isoform X1 [K05141]
* 111542921: death domain-associated protein 6 isoform X1 [K02308]
* DAXX (116418805): death domain-associated protein 6 isoform X1 [K02308]
* MAP2K3 (111528301): dual specificity mitogen-activated protein kinase kinase 3 isoform X1 [K04432; EC 2.7.12.2]
* MAP2K6 (111542478): dual specificity mitogen-activated protein kinase kinase 6 isoform X1 [K04433; EC 2.7.12.2]
* MAPK14 (111542972): mitogen-activated protein kinase 14 isoform X1 [K04441; EC 2.7.11.24]
* MAPK13 (111542973): mitogen-activated protein kinase 13 isoform X1 [K04441; EC 2.7.11.24]
* MAPK12 (111532954): mitogen-activated protein kinase 12 [K04441; EC 2.7.11.24]
* MAPK11 (111549140): mitogen-activated protein kinase 11 isoform X1 [K04441; EC 2.7.11.24]
* NOS1 (111537519): nitric oxide synthase, brain isoform X1 [K13240; EC 1.14.13.39]
* CCS (111522366): copper chaperone for superoxide dismutase [K04569]
* GPX8 (111541637): probable glutathione peroxidase 8 isoform X1 [K00432; EC 1.11.1.9]
* GPX3 (111552657): glutathione peroxidase 3 [K00432; EC 1.11.1.9]
* GPX7 (111523690): glutathione peroxidase 7 [K00432; EC 1.11.1.9]
* GPX1 (111555592): glutathione peroxidase 1 [K00432; EC 1.11.1.9]
* GPX2 (111555941): glutathione peroxidase 2 [K00432; EC 1.11.1.9]
* GPX5 (111525985): epididymal secretory glutathione peroxidase isoform X1 [K00432; EC 1.11.1.9]
* GPX6 (111525999): glutathione peroxidase 6 [K00432; EC 1.11.1.9]
* CAT (111521868): catalase [K03781; EC 1.11.1.6]
* PRPH (111541714): peripherin [K07607]
* NEFL (111545716): neurofilament light polypeptide [K04572]
* NEFM (111545715): neurofilament medium polypeptide isoform X1 [K04573]
* NEFH (111525390): LOW QUALITY PROTEIN: neurofilament heavy polypeptide [K04574]
* PFN1 (111521348): profilin-1 [K05759]
* PFN3 (111521598): profilin-3 [K05759]
* PFN2 (111544740): profilin-2 isoform X1 [K05759]
* PFN4 (111554439): profilin-4 [K05759]
* 111552124: actin, cytoplasmic 2 [K05692]
* ACTB (111530610): actin, cytoplasmic 1 [K05692]
* 113225257: actin, cytoplasmic 2 [K05692]
* 111533492: actin, cytoplasmic 1 [K05692]
* 111546247: actin, cytoplasmic 1-like [K05692]
* 111526135: actin, cytoplasmic 2-like [K05692]
* ACTG1 (111542306): actin, cytoplasmic 2 [K05692]
* ANXA11 (111537798): annexin A11 isoform X1 [K17095]
* ANXA7 (111537853): annexin A7 isoform X1 [K17095]
* KIF5A (111541800): kinesin heavy chain [K10396; EC 5.6.1.3]
* KIF5C (111546128): kinesin heavy chain [K10396; EC 5.6.1.3]
* KIF5B (111546687): kinesin-1 heavy chain [K10396; EC 5.6.1.3]
* KLC3 (111520077): kinesin light chain 3 isoform X1 [K10407]
* KLC4 (111543063): kinesin light chain 4 [K10407]
* KLC2 (111522459): kinesin light chain 2 [K10407]
* KLC1 (111538326): kinesin light chain 1 isoform X1 [K10407]
* 113219590: tubulin alpha-3 chain [K07374]
* 113223361: tubulin alpha-3 chain [K07374]
* 113219534: tubulin alpha-3 chain [K07374]
* 111528325: tubulin alpha-3 chain-like [K07374]
* 111541532: tubulin alpha-3 chain [K07374]
* 111529485: tubulin alpha-1A chain [K07374]
* 111542034: tubulin alpha-1A chain [K07374]
* 111542035: tubulin alpha-1C chain [K07374]
* TUBA1B (111542037): tubulin alpha-1B chain [K07374]
* TUBA8 (111530477): tubulin alpha-8 chain isoform X1 [K07374]
* TUBAL3 (111554861): tubulin alpha chain-like 3 isoform X1 [K07374]
* TUBA4A (111548887): tubulin alpha-4A chain [K07374]
* 111530753: tubulin beta-8 chain-like isoform X1 [K07375]
* 113225258: tubulin beta-2A chain [K07375]
* 111532042: tubulin beta-4B chain [K07375]
* TUBB6 (111553553): tubulin beta-6 chain isoform X1 [K07375]
* TUBB3 (111553873): tubulin beta-3 chain isoform X1 [K07375]
* TUBB4A (111522660): tubulin beta-4A chain [K07375]
* 111536045: tubulin beta-4A chain-like [K07375]
* TUBB1 (111555679): tubulin beta-1 chain [K07375]
* 111548566: tubulin beta-2B chain [K07375]
* TUBB (111527851): tubulin beta chain [K07375]
* 111533296: tubulin beta-8 chain [K07375]
* DCTN1 (111523453): dynactin subunit 1 isoform X1 [K04648]
* DCTN2 (111541809): dynactin subunit 2 isoform X1 [K10424]
* DCTN3 (111536789): dynactin subunit 3 isoform X1 [K10425]
* DCTN4 (111552697): dynactin subunit 4 isoform X1 [K10426]
* DCTN5 (111524211): dynactin subunit 5 [K10427]
* DCTN6 (111544159): dynactin subunit 6 [K10428]
* ACTR1B (111542214): beta-centractin isoform X1 [K16575]
* ACTR1A (111538847): alpha-centractin [K16575]
* ACTR10 (111554850): actin-related protein 10 [K16576]
* HAP1 (111537699): LOW QUALITY PROTEIN: huntingtin-associated protein 1 [K04647]
* DNAH1 (111528783): dynein heavy chain 1, axonemal [K10408]
* DNAH3 (111551166): dynein heavy chain 3, axonemal [K10408]
* DNAH5 (111546765): dynein heavy chain 5, axonemal isoform X1 [K10408]
* DNAH17 (111542546): dynein heavy chain 17, axonemal [K10408]
* DNAH9 (111523467): dynein heavy chain 9, axonemal [K10408]
* DNAH10 (111550609): dynein heavy chain 10, axonemal isoform X2 [K10408]
* DNAH2 (111527065): dynein heavy chain 2, axonemal [K10408]
* DNAH12 (116418713): dynein heavy chain 12, axonemal isoform X1 [K10408]
* DNAH14 (111537031): dynein heavy chain 14, axonemal [K10408]
* DNAH11 (111545080): dynein heavy chain 11, axonemal [K10408]
* DNAH7 (111546466): dynein heavy chain 7, axonemal [K10408]
* DNAH8 (111543155): dynein heavy chain 8, axonemal isoform X1 [K10408]
* DNALI1 (111529573): axonemal dynein light intermediate polypeptide 1 [K10410]
* DNAI1 (111536841): dynein intermediate chain 1, axonemal [K10409]
* DNAI2 (111542580): dynein intermediate chain 2, axonemal [K11143]
* DNAL1 (111520574): dynein light chain 1, axonemal isoform X1 [K10411]
* DNAL4 (111549004): dynein light chain 4, axonemal [K10412]
* SLC1A2 (111521877): excitatory amino acid transporter 2 isoform X1 [K05613]
* NOS2 (111520811): nitric oxide synthase, inducible [K13241; EC 1.14.13.39]
* GRIA1 (111552681): glutamate receptor 1 [K05197]
* GRIA2 (111553388): glutamate receptor 2 isoform X2 [K05198]
* GRIN1 (111553102): glutamate receptor ionotropic, NMDA 1 isoform X1 [K05208]
* GRIN2A (111551718): glutamate receptor ionotropic, NMDA 2A isoform X1 [K05209]
* GRIN2B (111552106): glutamate receptor ionotropic, NMDA 2B [K05210]
* GRIN2C (111542444): glutamate receptor ionotropic, NMDA 2C [K05211]
* GRIN2D (111520094): glutamate receptor ionotropic, NMDA 2D [K05212]
* NRG1 (111544148): pro-neuregulin-1, membrane-bound isoform isoform X1 [K05455]
* 111528367: pro-neuregulin-2, membrane-bound isoform isoform X1 [K05456]
* 113224859: pro-neuregulin-2, membrane-bound isoform isoform X1 [K05456]
* NRG3 (111551984): pro-neuregulin-3, membrane-bound isoform isoform X1 [K05457]
* NRG4 (111530419): pro-neuregulin-4, membrane-bound isoform [K05458]
* ERBB4 (111548039): receptor tyrosine-protein kinase erbB-4 isoform X1 [K05085; EC 2.7.10.1]

Compounds on the reference map, across all species:
H2O; ADP; L-Glutamate; Hydrogen peroxide; DNA; RNA; L-Arginine; Copper; Calcium cation; Nitric oxide; Superoxide; 1-Phosphatidyl-1D-myo-inositol 3-phosphate; Hydroxyl radical; Peroxynitrite

Related pathways:
* Oxidative phosphorylation; Nucleocytoplasmic transport; Proteasome; MAPK signaling pathway; ErbB signaling pathway; Calcium signaling pathway; p53 signaling pathway; Mitophagy - animal; Autophagy - animal; Protein processing in endoplasmic reticulum; Apoptosis; Glutamatergic synapse; Regulation of actin cytoskeleton
